Organism: Solanum tuberosum
Source: MapMan bin assignment (Mercator4 v7, UniTato)

Genes assigned to this bin (3):
- Soltu.DM.06G003040
- Soltu.DM.06G032420
- Soltu.DM.08G012850

MapMan bin: Protein translocation > nucleus > nucleocytoplasmic transport > RAN GTPase cycle > Ran-activation accessory protein *(RanBP1)
Identifier: 23.5.2.3.3
Parent bin: Protein translocation > nucleus > nucleocytoplasmic transport > RAN GTPase cycle
